A KEGG organism pathway
Organism: Alicyclobacillus dauci (Prokaryotes > Bacteria > Bacilli > Alicyclobacillus)
Projected from a reference pathway through KEGG orthologs, so not all of it need apply to this organism.

Reaction sequence 1
(1) Pyruvate => (S)-2-Acetolactate. (S)-2-Acetolactate + CO2 <=> 2 Pyruvate (R00226, EC 2.2.1.6). Catalysed by acetolactate synthase I/II/III large subunit: ilvB (NZD86_06775); acetolactate synthase I/III small subunit: ilvN (NZD86_06780).
(2) (S)-2-Acetolactate <=> 3-Hydroxy-3-methyl-2-oxobutanoic acid (R05071, EC 1.1.1.86). Catalysed by ketol-acid reductoisomerase: ilvC (NZD86_06785).
(3) 3-Hydroxy-3-methyl-2-oxobutanoic acid <=> (R)-2,3-Dihydroxy-3-methylbutanoate. (R)-2,3-Dihydroxy-3-methylbutanoate + NADP+ <=> 3-Hydroxy-3-methyl-2-oxobutanoic acid + NADPH + H+ (R04440, EC 1.1.1.86). Catalysed by ketol-acid reductoisomerase: ilvC.
- Alternative to steps 2-3: (S)-2-Acetolactate => (R)-2,3-Dihydroxy-3-methylbutanoate. (R)-2,3-Dihydroxy-3-methylbutanoate + NADP+ <=> (S)-2-Acetolactate + NADPH + H+ (R04439, EC 1.1.1.86). Catalysed by ketol-acid reductoisomerase: ilvC.
(4) (R)-2,3-Dihydroxy-3-methylbutanoate => 3-Methyl-2-oxobutanoic acid. (R)-2,3-Dihydroxy-3-methylbutanoate <=> 3-Methyl-2-oxobutanoic acid + H2O (R04441, EC 4.2.1.9). Catalysed by dihydroxy-acid dehydratase: ilvD (NZD86_06770).
(5) 3-Methyl-2-oxobutanoic acid => L-Valine. L-Valine + 2-Oxoglutarate <=> 3-Methyl-2-oxobutanoic acid + L-Glutamate (R01214, EC 2.6.1.42). Catalysed by branched-chain amino acid aminotransferase: ilvE (NZD86_06765), NZD86_13235.
(6) New starting compound: 2-Oxobutanoate => (S)-2-Aceto-2-hydroxybutanoate. Pyruvate + 2-Oxobutanoate <=> (S)-2-Aceto-2-hydroxybutanoate + CO2 (R08648, EC 2.2.1.6). Catalysed by acetolactate synthase I/II/III large subunit: ilvB; acetolactate synthase I/III small subunit: ilvN.
(7) (S)-2-Aceto-2-hydroxybutanoate <=> (R)-3-Hydroxy-3-methyl-2-oxopentanoate (R05069, EC 1.1.1.86). Catalysed by ketol-acid reductoisomerase: ilvC.
(8) (R)-3-Hydroxy-3-methyl-2-oxopentanoate <=> (R)-2,3-Dihydroxy-3-methylpentanoate. (R)-2,3-Dihydroxy-3-methylpentanoate + NADP+ <=> (R)-3-Hydroxy-3-methyl-2-oxopentanoate + NADPH + H+ (R05068, EC 1.1.1.86). Catalysed by ketol-acid reductoisomerase: ilvC.
(9) (R)-2,3-Dihydroxy-3-methylpentanoate => (S)-3-Methyl-2-oxopentanoic acid. (R)-2,3-Dihydroxy-3-methylpentanoate <=> (S)-3-Methyl-2-oxopentanoic acid + H2O (R05070, EC 4.2.1.9). Catalysed by dihydroxy-acid dehydratase: ilvD.
(10) (S)-3-Methyl-2-oxopentanoic acid => L-Isoleucine. L-Isoleucine + 2-Oxoglutarate <=> (S)-3-Methyl-2-oxopentanoic acid + L-Glutamate (R02199, EC 2.6.1.42). Catalysed by branched-chain amino acid aminotransferase: ilvE, NZD86_13235.

Reaction sequence 2
(1) 3-Methyl-2-oxobutanoic acid + Acetyl-CoA => alpha-Isopropylmalate. alpha-Isopropylmalate + CoA <=> Acetyl-CoA + 3-Methyl-2-oxobutanoic acid + H2O (R01213, EC 2.3.3.13). Catalysed by 2-isopropylmalate synthase: NZD86_06790, NZD86_16000, cimA (NZD86_18550).
(2) alpha-Isopropylmalate <=> (2R,3S)-3-Isopropylmalate. alpha-Isopropylmalate <=> 2-Isopropylmaleate + H2O (R03968, EC 4.2.1.33). Catalysed by 3-isopropylmalate/(R)-2-methylmalate dehydratase large subunit: leuC (NZD86_06800); 3-isopropylmalate/(R)-2-methylmalate dehydratase small subunit: leuD (NZD86_06805). Then: (2R,3S)-3-Isopropylmalate <=> 2-Isopropylmaleate + H2O (R04001, EC 4.2.1.33). Catalysed by 3-isopropylmalate/(R)-2-methylmalate dehydratase large subunit: leuC; 3-isopropylmalate/(R)-2-methylmalate dehydratase small subunit: leuD.
(3) (2R,3S)-3-Isopropylmalate => 4-Methyl-2-oxopentanoate. (2R,3S)-3-Isopropylmalate + NAD+ <=> (2S)-2-Isopropyl-3-oxosuccinate + NADH + H+ (R04426, EC 1.1.1.85). Catalysed by 3-isopropylmalate dehydrogenase: leuB (NZD86_06795). Then: 4-Methyl-2-oxopentanoate + CO2 <=> (2S)-2-Isopropyl-3-oxosuccinate (R01652). Non-enzymatic.

Reaction sequence 3 (genes listed for only part of it)
(1) Pyruvate => (R)-2-Methylmalate. Reaction R07399. No gene is listed for this step.
(2) (R)-2-Methylmalate => 2-Methylmaleate. (R)-2-Methylmalate <=> 2-Methylmaleate + H2O (R03896, EC 4.2.1.35). Catalysed by 3-isopropylmalate/(R)-2-methylmalate dehydratase large subunit: leuC; 3-isopropylmalate/(R)-2-methylmalate dehydratase small subunit: leuD.
(3) 2-Methylmaleate => D-erythro-3-Methylmalate. 2-Methylmaleate + H2O <=> D-erythro-3-Methylmalate (R03898, EC 4.2.1.35). Catalysed by 3-isopropylmalate/(R)-2-methylmalate dehydratase large subunit: leuC; 3-isopropylmalate/(R)-2-methylmalate dehydratase small subunit: leuD.
(4) D-erythro-3-Methylmalate => 2-Oxobutanoate. 2-Oxobutanoate + CO2 + NADH + H+ <=> D-erythro-3-Methylmalate + NAD+ (R00994, EC 1.1.1.85). Catalysed by 3-isopropylmalate dehydrogenase: leuB.

Further reactions
- L-Threonine => 2-Oxobutanoate. L-Threonine <=> 2-Oxobutanoate + Ammonia (R00996, EC 4.3.1.19). Catalysed by threonine dehydratase: ilvA (NZD86_10760).
- 3-Methyl-2-oxobutanoic acid => L-Valine. L-Valine + H2O + NAD+ <=> 3-Methyl-2-oxobutanoic acid + Ammonia + NADH + H+ (R01434, EC 1.4.1.9). Catalysed by leucine dehydrogenase: NZD86_11475.
- (S)-3-Methyl-2-oxopentanoic acid => L-Isoleucine. L-Isoleucine + NAD+ + H2O <=> (S)-3-Methyl-2-oxopentanoic acid + Ammonia + NADH + H+ (R02196, EC 1.4.1.9). Catalysed by leucine dehydrogenase: NZD86_11475.
- L-Leucine <=> 4-Methyl-2-oxopentanoate. L-Leucine + H2O + NAD+ <=> 4-Methyl-2-oxopentanoate + Ammonia + NADH + H+ (R01088, EC 1.4.1.9). Catalysed by leucine dehydrogenase: NZD86_11475.
- L-Leucine <=> 4-Methyl-2-oxopentanoate. L-Leucine + 2-Oxoglutarate <=> 4-Methyl-2-oxopentanoate + L-Glutamate (R01090, EC 2.6.1.42). Catalysed by branched-chain amino acid aminotransferase: ilvE, NZD86_13235.

Compounds on the reference map, across all species
Pyruvate; Acetyl-CoA; 2-Oxobutanoate; L-Leucine; 3-Methyl-2-oxobutanoic acid; L-Valine; L-Threonine; 4-Methyl-2-oxopentanoate; L-Isoleucine; (S)-3-Methyl-2-oxopentanoic acid; 2-Methylmaleate; alpha-Isopropylmalate; (R)-2-Methylmalate; 2-Isopropylmaleate; 3-Hydroxy-3-methyl-2-oxobutanoic acid; (2S)-2-Isopropyl-3-oxosuccinate; (R)-2,3-Dihydroxy-3-methylbutanoate; (2R,3S)-3-Isopropylmalate; (S)-2-Aceto-2-hydroxybutanoate; (R)-2,3-Dihydroxy-3-methylpentanoate; (S)-2-Acetolactate; D-erythro-3-Methylmalate; (R)-3-Hydroxy-3-methyl-2-oxopentanoate

Name of this pathway: Valine, leucine and isoleucine biosynthesis - Alicyclobacillus dauci
KEGG pathway adau00290
Class: Metabolism > Amino acid metabolism

Modules complete in this genome
- Valine/isoleucine biosynthesis, pyruvate => valine / 2-oxobutanoate => isoleucine (M00019)
- Isoleucine biosynthesis, threonine => 2-oxobutanoate => isoleucine (M00570)
- Leucine biosynthesis, 2-oxoisovalerate => 2-oxoisocaproate (M00432)

Related pathways
- Glycine, serine and threonine metabolism; Valine, leucine and isoleucine degradation; Pyruvate metabolism
